MapMan bin: External stimuli response > salinity > SOS (Salt Overly Sensitive) signalling pathway > sodium:proton antiporter (SOS1)
Species: Marchantia polymorpha
Database: MapMan bin assignment (MapMan store resource 538)
Identifier: 26.6.1.2
Parent bin: External stimuli response > salinity > SOS (Salt Overly Sensitive) signalling pathway

Genes assigned to this bin (2):
- mapoly0206s0002
- mapoly0062s0025
